Purine catabolism in Paludibacter jiangxiensis NM7
Subsystem of AGORA2 Paludibacter jiangxiensis NM7, a genome-scale metabolic model of Paludibacter jiangxiensis NM7, version 2.01. It holds 9 reactions and 8 genes.
Reactions are grouped by the subsystem they have in other AGORA2 strains.

1. 5aizc decarboxylase (5AIZCDC), EC 4.1.1.21
   5-amino-1-(5-phospho-D-ribosyl)imidazole-4-carboxylate + H+ -> 5-amino-1-(5-phospho-D-ribosyl)imidazole + CO2  (cytoplasm)
   Genes: (unknown gene and PJIAN_RS00535) or PJIAN_RS00535

2. Adenosine Deaminase (ADA), EC 3.5.4.4
   Adenosine + H2O + H+ -> Inosine + Ammonium  (cytoplasm)
   Genes: PJIAN_RS03195

3. Purine-Nucleoside Phosphorylase (Inosine) (PUNP5), EC 2.4.2.1, 2.4.2.15
   Inosine + phosphate <-> Hypoxanthine + alpha-D-Ribose 1-phosphate  (cytoplasm)
   Genes: PJIAN_RS08440 or PJIAN_RS08810 or PJIAN_RS01730

4. Purine-Nucleoside Phosphorylase (Deoxyinosine) (PUNP6), EC 2.4.2.1, 2.4.2.4
   Deoxyinosine + phosphate <-> 2-Deoxy-D-ribose 1-phosphate + Hypoxanthine  (cytoplasm)
   Genes: PJIAN_RS08440 or PJIAN_RS08810 or PJIAN_RS01730

5. Purine-Nucleoside Phosphorylase (Deoxyadenosine) (PUNP2), EC 2.4.2.1
   2-deoxyadenosine + phosphate <-> 2-Deoxy-D-ribose 1-phosphate + Adenine  (cytoplasm)
   Genes: PJIAN_RS08440 or PJIAN_RS08810 or PJIAN_RS01730

6. Purine-Nucleoside Phosphorylase (Deoxyguanosine) (PUNP4), EC 2.4.2.1, 2.4.2.4
   Deoxyguanosine + phosphate <-> 2-Deoxy-D-ribose 1-phosphate + Guanine  (cytoplasm)
   Genes: PJIAN_RS08440 or PJIAN_RS01730 or PJIAN_RS08810

7. Purine-Nucleoside Phosphorylase (Guanosine) (PUNP3), EC 2.4.2.1, 2.4.2.15
   Guanosine + phosphate <-> Guanine + alpha-D-Ribose 1-phosphate  (cytoplasm)
   Genes: PJIAN_RS08440 or PJIAN_RS08810 or PJIAN_RS01730

8. 5-Nucleotidase (IMP) (NTD11), EC 3.1.3.5, 3.1.3.99
   H2O + IMP -> Inosine + phosphate  (cytoplasm)
   Genes: PJIAN_RS09275 or PJIAN_RS09270

9. Xanthine phosphoribosyltransferase, reversible (XPPTr), EC 2.4.2.22, 2.4.2.8
   Diphosphate + Xanthosine 5-phosphate <-> 5-Phospho-alpha-D-ribose 1-diphosphate + Xanthine  (cytoplasm)
   Genes: PJIAN_RS08085

Genes: PJIAN_RS00535, PJIAN_RS03195, PJIAN_RS09275, PJIAN_RS09270, PJIAN_RS08440, PJIAN_RS08810, PJIAN_RS01730, PJIAN_RS08085